Photorespiration

Organism: Oryza brachyantha
Source: Plant Reactome R-OBR-1119312; GO: photorespiration (GO:0009853)

Inferred computationally, by protein orthology, from the curated rice pathway; names of forms and residue numbers follow that pathway's proteins.

Part of: Metabolism and regulation

Steps (the source gives no order; links and order are inferred where one step's product is used by another):

Step 1: glycolate+O2 -> glyoxylate+H2O2
Inputs: glycolate
Outputs: glyoxylate
Location: peroxisomal matrix
Catalysed by: GLO, (S)-2-hydroxy-acid oxidase activity (EC 1.1.3.15)
Where:
  GLO = any of OB07G12530, LOC102711546, LOC102711148, OB03G43510
Leads to: step 4, step 2

Step 2: serine+glyoxylate -> glycine+hydroxypyruvate
Inputs: L-Ser + glyoxylate
Outputs: hydroxypyruvate + Gly
Location: peroxisomal matrix
Catalysed by: LOC102706217, L-serine:glyoxylate transaminase activity (EC 2.6.1.45)
Where:
  L-Ser = L-serine
  hydroxypyruvate = 3-hydroxypyruvic acid
  Gly = glycine
Leads to: step 3

Step 3: hydroxypyruvate+NADH -> glycerate+NAD+
Inputs: hydroxypyruvate + NADH
Outputs: glycerate + NAD+
Location: peroxisomal matrix
Catalysed by: LOC102721512, hydroxypyruvate reductase (NADH) activity (EC 1.1.1.29)
Where:
  glycerate = D-glyceric acid

Step 4: glyoxylate+glutamate -> glycine+alpha-ketoglutarate
Inputs: L-Glu + glyoxylate
Outputs: Gly + 2OG
Location: peroxisomal matrix
Catalysed by: OB07G10590, glycine:2-oxoglutarate transaminase activity (EC 2.6.1.4)
Where:
  L-Glu = L-glutamic acid
  2OG = 2-oxoglutarate(2-)

Step 5: D-ribulose-1,5-bisphosphate+O2 -> 2-phosphoglycolate+3-phosphoglycerate
Inputs: D-ribulose-1,5-bisphosphate + O2
Outputs: 2-phosphoglycolate + 3PG
Location: chloroplast
Catalysed by: RuBisCO, ribulose-bisphosphate carboxylase activity (EC 4.1.1.39)
Where:
  D-ribulose-1,5-bisphosphate = D-ribose 1,5-bisphosphate
  2-phosphoglycolate = 2-phosphoglycolic acid
  3PG = 3-phosphonato-D-glycerate(3-)
  RuBisCO = complex of rbcS, Ghost homologue of rbcL
  rbcS = any of RBCS, Homologues of rbcS
  Homologues of rbcS = any of LOC102721219, RBCS
Leads to: step 6

Step 6: 2-phosphoglycolate+H2O -> glycolate+phosphate
Inputs: 2-phosphoglycolate + H2O
Outputs: glycolate + phosphate
Location: chloroplast
Catalysed by: LOC102715231, phosphoglycolate phosphatase activity (EC 3.1.3.18)
Where:
  glycolate = glycolic acid

Step 7: glycine+5,10-CH2-THF -> serine+THF
Inputs: Gly + 5,10-methylene-THF
Outputs: L-Ser + THF
Location: mitochondrial matrix
Where:
  5,10-methylene-THF = (6R)-5,10-methylenetetrahydrofolate(2-)
  THF = (6S)-5,6,7,8-tetrahydrofolate(2-)
Leads to: step 8

Step 8: glycine+NAD+THF -> 5,10-ch2-THF+CO2+NH3+NADH
Inputs: Gly + NAD+ + THF
Outputs: 5,10-methylene-THF + CO2 + NADH + NH3
Location: mitochondrial matrix
Catalysed by: GDC, glycine dehydrogenase (decarboxylating) activity (EC 1.4.4.2)
Where:
  GDC = complex of GDC-H, Homologues of 2-oxoglutarate dehydrogenase, OB01G37540, OB04G32760
  GDC-H = any of LOC102705353, LOC102702040
  Homologues of 2-oxoglutarate dehydrogenase = any of OB01G23500, OB01G23480
Leads to: step 7

Step 9: glycerate+ATP -> 3-phosphoglycerate+ADP
Inputs: glycerate + ATP
Outputs: ADP + 3PG
Location: chloroplast

Participating genes (16): LOC102702040, LOC102705353, LOC102706217, LOC102711148, LOC102711546, LOC102715231, LOC102721219, LOC102721512, OB01G23480, OB01G23500, OB01G37540, OB03G43510, OB04G32760, OB07G10590, OB07G12530, RBCS